Methane metabolism - Sphaerochaeta globosa
KEGG pathway sbu00680
Organism: Sphaerochaeta globosa (Prokaryotes > Bacteria > Spirochaetota > Sphaerochaeta)
Genes are placed on KEGG's reference pathway by orthology. The organism may not use every step.
Class: Metabolism > Energy metabolism

[Serine biosynthesis, glycerate-3P => serine (module M00020, complete in this genome)]
1) 3-Phospho-D-glycerate => 3-Phosphonooxypyruvate. 3-Phospho-D-glycerate + NAD+ <=> 3-Phosphonooxypyruvate + NADH + H+ (R01513, EC 1.1.1.95). Catalysed by D-3-phosphoglycerate dehydrogenase / 2-oxoglutarate reductase: SpiBuddy_0724, SpiBuddy_1642.
2) 3-Phosphonooxypyruvate => O-Phospho-L-serine. O-Phospho-L-serine + 2-Oxoglutarate <=> 3-Phosphonooxypyruvate + L-Glutamate (R04173, EC 2.6.1.52). Catalysed by phosphoserine aminotransferase: SpiBuddy_1641.
3) O-Phospho-L-serine => L-Serine. O-Phospho-L-serine + H2O <=> L-Serine + Orthophosphate (R00582, EC 3.1.3.3). Catalysed by phosphoserine / homoserine phosphotransferase: SpiBuddy_0887.

[Formaldehyde assimilation, ribulose monophosphate pathway (module M00345, partly present)]
1) D-Ribulose 5-phosphate + Formaldehyde => D-arabino-Hex-3-ulose 6-phosphate. Reaction R05338. No gene is listed for this step.
2) D-arabino-Hex-3-ulose 6-phosphate <=> D-Fructose 6-phosphate (R05339, EC 5.3.1.27). Catalysed by 6-phospho-3-hexuloisomerase: SpiBuddy_2421.
3) D-Fructose 6-phosphate => D-Fructose 1,6-bisphosphate. ATP + D-Fructose 6-phosphate <=> ADP + D-Fructose 1,6-bisphosphate (R00756, EC 2.7.1.11). Catalysed by 6-phosphofructokinase 1: SpiBuddy_2912; ATP-dependent phosphofructokinase / diphosphate-dependent phosphofructokinase: SpiBuddy_0581.
4) D-Fructose 1,6-bisphosphate <=> D-Glyceraldehyde 3-phosphate. D-Fructose 1,6-bisphosphate <=> Glycerone phosphate + D-Glyceraldehyde 3-phosphate (R01068, EC 4.1.2.13). Catalysed by fructose-bisphosphate aldolase, class II: SpiBuddy_0583, SpiBuddy_1890.

[Further reactions]
  Glycine => L-Serine. 5,10-Methylenetetrahydrofolate + Glycine + H2O <=> Tetrahydrofolate + L-Serine (R00945, EC 2.1.2.1). Catalysed by glycine hydroxymethyltransferase: SpiBuddy_2095.
  Hydroxypyruvate => D-Glycerate. D-Glycerate + NAD+ <=> Hydroxypyruvate + NADH + H+ (R01388, EC 1.1.1.29). Catalysed by glycerate dehydrogenase: SpiBuddy_0178.
  2-Phospho-D-glycerate <=> Phosphoenolpyruvate. 2-Phospho-D-glycerate <=> Phosphoenolpyruvate + H2O (R00658, EC 4.2.1.11). Catalysed by enolase 1/2/3: SpiBuddy_2247.
  Acetate <=> Acetyl phosphate. ATP + Acetate <=> ADP + Acetyl phosphate (R00315, EC 2.7.2.1). Catalysed by acetate kinase: SpiBuddy_1669.
  Acetyl phosphate <=> Acetyl-CoA. Acetyl-CoA + Orthophosphate <=> CoA + Acetyl phosphate (R00230, EC 2.3.1.8). Catalysed by phosphate acetyltransferase: SpiBuddy_1988.
  (2R)-3-Sulfolactate => 3-Sulfopyruvate. (2R)-3-Sulfolactate + NAD+ <=> 3-Sulfopyruvate + NADH + H+ (R07136, EC 1.1.1.337). Catalysed by L-2-hydroxycarboxylate dehydrogenase (NAD+): SpiBuddy_0633.
  L-Serine => 5,10-Methylenetetrahydromethanopterin. L-Serine + 5,6,7,8-Tetrahydromethanopterin <=> 5,10-Methylenetetrahydromethanopterin + Glycine + H2O (R09099, EC 2.1.2.1). Catalysed by glycine hydroxymethyltransferase: SpiBuddy_2095.
  2-Phospho-D-glycerate <=> 3-Phospho-D-glycerate (R01518, EC 5.4.2.12). Catalysed by 2,3-bisphosphoglycerate-independent phosphoglycerate mutase: SpiBuddy_0025.
  Coenzyme F420 => Reduced coenzyme F420. Coenzyme F420 + Hydrogen <=> Reduced coenzyme F420 (R03025, EC 1.12.98.1). Catalysed by coenzyme F420 hydrogenase subunit beta: SpiBuddy_0395.

[Modules complete in this genome]
  Serine biosynthesis, glycerate-3P => serine (M00020)
